# Photosynthesis > carbon dioxide-bicarbonate interconversion > alpha-type carbonic anhydrase

Organism: Acer truncatum
Source: MapMan bin assignment (PLAZA 5.0)

Genes assigned to this bin (21):
- Atru.chr1.1211
- Atru.chr8.1506
- Atru.chr1.1217
- Atru.chr3.3594
- Atru.chr3.3596
- Atru.chr8.1731
- Atru.chr8.1520
- Atru.chr8.1392
- Atru.chr8.1755
- Atru.chr1.1215
- Atru.chr8.1526
- Atru.chr8.1521
- Atru.chr8.1757
- Atru.chr8.1512
- Atru.chr8.1756
- Atru.chr3.3593
- Atru.chr8.1758
- Atru.chr8.1503
- Atru.chr8.1390
- Atru.chr8.1501
- Atru.chr8.1511

Identifier: 1.5.1
Parent bin: Photosynthesis > carbon dioxide-bicarbonate interconversion
